Naphthalene degradation in Pseudomonas mendocina EGD AQ5
Subsystem of AGORA2 Pseudomonas mendocina EGD AQ5, a genome-scale metabolic model of Pseudomonas mendocina EGD AQ5, version 2.01. It holds 4 reactions and 2 genes.
Reactions are grouped by the subsystem they have in other AGORA2 strains.

1. salicylate,NADH:oxygen oxidoreductase (HSNOOX), EC 1.14.13.1
   4-Hydroxymethylsalicylate + 2 H+ + NADH + O2 => 4-Hydroxymethylcatechol + CO2 + H2O + NAD+  (cytoplasm)
   Genes: O203_RS48315
   MetaNetX MNXR74932

2. salicylate,NADH:oxygen oxidoreductase (MCREAOOX), EC 1.14.13.1
   2 H+ + m-Cresotic acid + NADH + O2 => 4-Methylcatechol + CO2 + H2O + NAD+  (cytoplasm)
   Genes: O203_RS48315
   MetaNetX MNXR60327

3. Acetyl-CoA:acetoacetyl-CoA transferase, alpha subunit (EC 2.8.3.8) (SNCOAT), EC 2.8.3.-
   Naphthyl-2-methyl-succinic acid + Succinyl-CoA <=> Naphthyl-2-methyl-succinyl-CoA + Succinate  (cytoplasm)
   Genes: O203_RS45755 and unknown gene
   MetaNetX MNXR74912

4. salicylate,NADH:oxygen oxidoreductase (SNOOX), EC 1.14.13.1
   3-Methylsalicylate + 2 H+ + NADH + O2 => 3-Methylcatechol + CO2 + H2O + NAD+  (cytoplasm)
   Genes: O203_RS48315
   MetaNetX MNXR60320